AMP biosynthesis via salvage pathway in Amycolatopsis cihanbeyliensis

Class: Purine metabolism. Proteins placed by automatic annotation (unreviewed entries).

Sub-pathway: AMP from ADP
Step 1 of 1: adenylate kinase (EC 2.7.4.3). Genes: adk (FB471_2916, A0A542DJN7)
  AMP + ATP = 2 ADP [RHEA:12973]

Sub-pathway: AMP from adenine
Step 1 of 1: adenine phosphoribosyltransferase (EC 2.4.2.7). Genes: apt (FB471_0918, A0A542DDW2)
  AMP + diphosphate = 5-phospho-alpha-D-ribose 1-diphosphate + adenine [RHEA:16609]
